A KEGG organism pathway
Organism: Desmodus rotundus (common vampire bat) (Eukaryotes > Animals > Mammals > Chiroptera)
Projected from a reference pathway through KEGG orthologs, so not all of it need apply to this organism.

Interactions and regulation (reference wiring, genes placed by orthology)
  Key: -> activation, -| inhibition, => induced expression, =| repressed expression, --- binding, -+- dissociation, ..> indirect effect, -/- lost interaction, ... state change.
  SEC13/SEC31B/SEC31A --- SEC23A group (SEC23A, SEC23B, SEC24B, SEC24C, SEC24D, SEC24A); SAR1A/SAR1B
  PREB -> SAR1A/SAR1B
  ERO1A/ERO1B -> P4HB group (P4HB, PDIA4, PDIA6, ERP29, TXNDC5)
  BCAP31 --- the complex of SSR1 group (SSR1, SSR2, SSR3, SSR4) + SEC61A2 group (SEC61A2, SEC61A1, SEC61B, SEC61G)
  SVIP -| UBXN4 group (UBXN4, UBXN1, UBXN2A, UBXN6, UBXN8, NSFL1C); NPLOC4
  SVIP --- VCP
  UBXN4 group --- VCP
  NPLOC4 --- VCP; UFD1
  EIF2AK3 phosphorylates EIF2S1
  EIF2AK3 -> NFE2L2
  EIF2S1 -> ATF4
  ATF4 -> DDIT3; PPP1R15A
  PPP1R15A -| EIF2S1 (dephosphorylation)
  DDIT3 -| BCL2
  NFE2L2 -> DDIT3
  WFS1 -| ATF6/ATF6B
  ATF6/ATF6B -> DDIT3
  ERN1 -> TRAF2; XBP1
  TRAF2 -> MAP3K5
  MAP3K5 -> MAP2K7
  MAP2K7 -> MAPK9/MAPK8/MAPK10
  XBP1 -> DDIT3
  BCL2 -| BAX/BAK1
  BAX/BAK1 -> CAPN1/CAPN2
  CAPN1/CAPN2 -> 112314270 [CASP12]

Genes
  MOGS (112303069): mannosyl-oligosaccharide glucosidase [K01228; EC 3.2.1.106]
  MAN1A1 (112297042): mannosyl-oligosaccharide 1,2-alpha-mannosidase IA [K01230; EC 3.2.1.113]
  MAN1C1 (112299230): mannosyl-oligosaccharide 1,2-alpha-mannosidase IC [K01230; EC 3.2.1.113]
  MAN1A2 (112314012): mannosyl-oligosaccharide 1,2-alpha-mannosidase IB isoform X1 [K01230; EC 3.2.1.113]
  CAPN1 (112317121): calpain-1 catalytic subunit [K01367; EC 3.4.22.52]
  NGLY1 (112309852): peptide-N(4)-(N-acetyl-beta- glucosaminyl)asparagine amidase isoform X1 [K01456; EC 3.5.1.52]
  BAX (112310132): apoptosis regulator BAX [K02159]
  BCL2 (112322759): LOW QUALITY PROTEIN: apoptosis regulator Bcl-2 [K02161]
  SKP1 (112318134): S-phase kinase-associated protein 1 [K03094]
  TRAF2 (112306448): TNF receptor-associated factor 2 [K03173; EC 2.3.2.27]
  EIF2S1 (112311304): eukaryotic translation initiation factor 2 subunit 1 [K03237]
  HSPA8 (112301823): LOW QUALITY PROTEIN: heat shock cognate 71 kDa protein [K03283]
  112302142: heat shock 70 kDa protein 1 [K03283]
  112302152: heat shock 70 kDa protein 1-like [K03283]
  HSPA2 (112311414): heat shock-related 70 kDa protein 2 [K03283]
  CUL1 (112308266): cullin 1 [K03347]
  CAPN2 (112318759): calpain-2 catalytic subunit [K03853; EC 3.4.22.53]
  RBX1 (112321770): E3 ubiquitin-protein ligase RBX1 [K03868; EC 2.3.2.32]
  HSP90AB1 (112302203): LOW QUALITY PROTEIN: heat shock protein HSP 90-beta [K04079]
  HSP90AA1 (112311492): heat shock protein HSP 90-alpha [K04079]
  ATF4 (112321682): cyclic AMP-dependent transcription factor ATF-4 [K04374]
  MAP3K5 (112297079): mitogen-activated protein kinase kinase kinase 5 [K04426; EC 2.7.11.25]
  MAP2K7 (112305131): dual specificity mitogen-activated protein kinase kinase 7 isoform X1 [K04431; EC 2.7.12.2]
  MAPK9 (112296379): mitogen-activated protein kinase 9 isoform X1 [K04440; EC 2.7.11.24]
  MAPK8 (112305558): mitogen-activated protein kinase 8 isoform X1 [K04440; EC 2.7.11.24]
  MAPK10 (112317841): mitogen-activated protein kinase 10 isoform X1 [K04440; EC 2.7.11.24]
  DDIT3 (112319047): DNA damage-inducible transcript 3 protein [K04452]
  UBQLN1 (112304420): ubiquilin-1 isoform X1 [K04523]
  UBQLN2 (112308211): ubiquilin-2 [K04523]
  UBQLN4 (112317100): ubiquilin-4 [K04523]
  UBQLN3 (112317622): ubiquilin-3-like [K04523]
  UBE2J2 (112299020): ubiquitin-conjugating enzyme E2 J2 [K04554; EC 2.3.2.23]
  UBE2G2 (112306363): ubiquitin-conjugating enzyme E2 G2 [K04555; EC 2.3.2.23]
  PRKN (112297296): E3 ubiquitin-protein ligase parkin-like [K04556; EC 2.3.2.31]
  SSR4 (112296316): translocon-associated protein subunit delta [K04571]
  112314270: caspase-12-like [K04741; EC 3.4.22.-]
  GANAB (112317063): neutral alpha-glucosidase AB isoform X1 [K05546; EC 3.2.1.207]
  NFE2L2 (112305723): nuclear factor erythroid 2-related factor 2 [K05638]
  112303903: ubiquitin-conjugating enzyme E2-17 kDa-like isoform X1 [K06689; EC 2.3.2.23]
  UBE2D1 (112305595): ubiquitin-conjugating enzyme E2 D1 [K06689; EC 2.3.2.23]
  UBE2D4 (112306991): ubiquitin-conjugating enzyme E2 D4 [K06689; EC 2.3.2.23]
  112309039: ubiquitin-conjugating enzyme E2 D2-like [K06689; EC 2.3.2.23]
  112310041: ubiquitin-conjugating enzyme E2-17 kDa-like [K06689; EC 2.3.2.23]
  112315104: ubiquitin-conjugating enzyme E2-17 kDa-like [K06689; EC 2.3.2.23]
  112315105: ubiquitin-conjugating enzyme E2-17 kDa-like [K06689; EC 2.3.2.23]
  112315114: ubiquitin-conjugating enzyme E2-17 kDa-like [K06689; EC 2.3.2.23]
  112315115: ubiquitin-conjugating enzyme E2 D2-like [K06689; EC 2.3.2.23]
  112315121: ubiquitin-conjugating enzyme E2 D2-like [K06689; EC 2.3.2.23]
  112315122: ubiquitin-conjugating enzyme E2-17 kDa-like [K06689; EC 2.3.2.23]
  112315123: ubiquitin-conjugating enzyme E2 D2-like [K06689; EC 2.3.2.23]
  UBE2D3 (112317649): ubiquitin-conjugating enzyme E2 D3 [K06689; EC 2.3.2.23]
  UBE2D2 (112317973): ubiquitin-conjugating enzyme E2 D2 [K06689; EC 2.3.2.23]
  112323091: ubiquitin-conjugating enzyme E2 D3-like [K06689; EC 2.3.2.23]
  STT3A (112301775): dolichyl-diphosphooligosaccharide--protein glycosyltransferase subunit STT3A [K07151; EC 2.4.99.18]
  STT3B (112309654): dolichyl-diphosphooligosaccharide--protein glycosyltransferase subunit STT3B [K07151; EC 2.4.99.18]
  SEC61G (112306926): protein transport protein Sec61 subunit gamma [K07342]
  MBTPS2 (112313356): membrane-bound transcription factor site-2 protease [K07765; EC 3.4.24.85]
  SAR1A (112305489): GTP-binding protein SAR1 [K07953; EC 3.6.5.-]
  SAR1B (112317985): GTP-binding protein SAR1 [K07953; EC 3.6.5.-]
  CANX (112296374): calnexin [K08054]
  PDIA3 (112311189): protein disulfide-isomerase A3 [K08056; EC 5.3.4.1]
  CALR (112301566): calreticulin [K08057]
  PRKCSH (112301572): protein kinase C substrate 80K-H [K08288]
  MBTPS1 (112300719): membrane-bound transcription factor site-1 protease [K08653; EC 3.4.21.112]
  ERN1 (112316288): serine/threonine-protein kinase/endoribonuclease IRE1 isoform X1 [K08852; EC 2.7.11.1, 3.1.26.-]
  EIF2AK3 (112297566): eukaryotic translation initiation factor 2-alpha kinase 3 isoform X1 [K08860; EC 2.7.11.1]
  XBP1 (112310648): X box-binding protein 1 [K09027]
  ATF6B (112302085): cyclic AMP-dependent transcription factor ATF-6 beta isoform X1 [K09049]
  ATF6 (112322369): cyclic AMP-dependent transcription factor ATF-6 alpha [K09054]
  SEC61B (112304451): protein transport protein Sec61 subunit beta [K09481]
  HSPA4L (112312424): heat shock protein 110kDa [K09485]
  HSPH1 (112323197): heat shock protein 110kDa [K09485]
  HYOU1 (112314313): hypoxia up-regulated 1 [K09486]
  HSP90B1 (112321712): endoplasmin [K09487]
  HSPA5 (112306383): endoplasmic reticulum chaperone BiP [K09490; EC 5.6.1.10]
  DNAJA1 (112304496): DnaJ homolog subfamily A member 1 [K09502]
  DNAJA2 (112296734): DnaJ homolog subfamily A member 2 [K09503]
  DNAJB1 (112301385): dnaJ homolog subfamily B member 1 [K09507]
  DNAJB2 (112307958): DnaJ homolog subfamily B member 2 [K09508]
  DNAJB11 (112308318): DnaJ homolog subfamily B member 11 [K09517]
  DNAJB12 (112305546): DnaJ homolog subfamily B member 12 [K09518]
  DNAJC1 (112319026): DnaJ homolog subfamily C member 1 [K09521]
  DNAJC3 (112312311): dnaJ homolog subfamily C member 3 [K09523]
  DNAJC5G (112298030): DnaJ homolog subfamily C member 5 [K09525]
  DNAJC5 (112304021): DnaJ homolog subfamily C member 5 [K09525]
  DNAJC5B (112315594): DnaJ homolog subfamily C member 5 [K09525]
  DNAJC10 (112305719): DnaJ homolog subfamily C member 10 [K09530; EC 1.8.4.-]
  SEC63 (112296993): translocation protein SEC63 homolog [K09540]
  CRYAA (112304309): crystallin, alpha A [K09541]
  CRYAB (112314304): alpha-crystallin B chain [K09542]
  BAG1 (112304362): BCL2-associated athanogene 1 [K09555]
  BAG2 (112319344): BCL2-associated athanogene 2 [K09556]
  STUB1 (112298265): E3 ubiquitin-protein ligase CHIP isoform X1 [K09561; EC 2.3.2.27]
  HSPBP1 (112313565): hsp70-interacting protein [K09562]
  P4HB (112298717): protein disulfide-isomerase [K09580; EC 5.3.4.1]
  PDIA4 (112308337): protein disulfide-isomerase A4 [K09582; EC 5.3.4.1]
  PDIA6 (112297716): protein disulfide-isomerase A6 [K09584; EC 5.3.4.1]
  ERP29 (112310746): endoplasmic reticulum protein 29 [K09586]
  LMAN1 (112322667): lectin, mannose-binding 1 [K10080]
  LMAN2 (112320370): lectin, mannose-binding 2 [K10082]
  EDEM1 (112309792): ER degradation enhancer, mannosidase alpha-like 1 [K10084]
  EDEM2 (112303840): ER degradation enhancer, mannosidase alpha-like 2 [K10085]
  EDEM3 (112297839): ER degradation enhancer, mannosidase alpha-like 3 [K10086]
  OS9 (112319057): protein OS-9 [K10088]
  FBXO2 (112299450): F-box protein 2 [K10099]
  112299112: F-box protein 6 [K10100]
  UBE2G1 (112308599): ubiquitin-conjugating enzyme E2 G1 [K10575; EC 2.3.2.23]
  UBE2J1 (112296947): ubiquitin-conjugating enzyme E2 J1 [K10578; EC 2.3.2.23]
  UBE4B (112299089): ubiquitin conjugation factor E4 B [K10597; EC 2.3.2.27]
  SYVN1 (112317157): E3 ubiquitin-protein ligase synoviolin isoform X1 [K10601; EC 2.3.2.27]
  AMFR (112296670): E3 ubiquitin-protein ligase AMFR [K10636; EC 2.3.2.36]
  MARCHF6 (112321177): E3 ubiquitin-protein ligase MARCH6 [K10661; EC 2.3.2.27]
  RNF5 (112302183): E3 ubiquitin-protein ligase RNF5 isoform X1 [K10666; EC 2.3.2.27]
  RNF185 (112310339): E3 ubiquitin-protein ligase RNF185 [K10666; EC 2.3.2.27]
  RAD23A (112301564): UV excision repair protein RAD23 homolog A [K10839]
  RAD23B (112304326): UV excision repair protein RAD23 homolog B [K10839]
  ERO1A (112311512): ERO1-like protein alpha [K10950; EC 1.8.4.-]
  SEC61A2 (112322639): protein transport protein Sec61 subunit alpha isoform X1 [K10956]
  SEC61A1 (112322883): protein transport protein Sec61 subunit alpha [K10956]
  ERO1B (112305898): ERO1-like protein beta [K10976; EC 1.8.4.-]
  DERL1 (112315454): Derlin-1 [K11519]
  UGGT2 (112310719): UDP-glucose:glycoprotein glucosyltransferase 2 [K11718; EC 2.4.1.-]
  UGGT1 (112313112): UDP-glucose:glycoprotein glucosyltransferase 1 [K11718; EC 2.4.1.-]
  ATXN3 (112311364): ataxin-3 isoform X1 [K11863; EC 3.4.22.-]
  SEC62 (112307269): translocation protein SEC62 [K12275]
  RPN1 (112322572): dolichyl-diphosphooligosaccharide---protein glycosyltransferase subunit 1 (ribophorin I) [K12666]
  RPN2 (112303601): dolichyl-diphosphooligosaccharide---protein glycosyltransferase subunit 2 (ribophorin II) [K12667]
  DAD1 (112301551): dolichyl-diphosphooligosaccharide---protein glycosyltransferase subunit DAD1/OST2 [K12668]
  DDOST (112299176): dolichyl-diphosphooligosaccharide---protein glycosyltransferase subunit DDOST/WBP1 [K12670]
  SSR1 (112297535): translocon-associated protein subunit alpha [K13249]
  SSR2 (112317089): translocon-associated protein subunit beta [K13250]
  SSR3 (112306925): translocon-associated protein subunit gamma [K13251]
  VCP (112304438): transitional endoplasmic reticulum ATPase [K13525]
  YOD1 (112318285): ubiquitin thioesterase OTU1 [K13719; EC 3.1.2.-]
  TXNDC5 (112297539): thioredoxin domain-containing protein 5 [K13984; EC 5.3.4.1]
  DERL3 (112301812): Derlin-2/3 [K13989]
  DERL2 (112308586): Derlin-2/3 [K13989]
  CKAP4 (112321998): cytoskeleton-associated protein 4 [K13999]
  RRBP1 (112304114): ribosome-binding protein 1 [K14000]
  SIL1 (112318182): nucleotide exchange factor SIL1 [K14001]
  PREB (112297776): prolactin regulatory element-binding protein [K14003]
  SEC13 (112301134): protein transport protein SEC13 [K14004]
  SEC31B (112300389): protein transport protein Sec31B isoform X1 [K14005]
  SEC31A (112317799): protein transport protein Sec31A isoform X1 [K14005]
  SEC23A (112296506): protein transport protein SEC23 [K14006]
  SEC23B (112303592): protein transport protein SEC23 [K14006]
  SEC24B (112296288): protein transport protein SEC24 [K14007]
  SEC24C (112305421): protein transport protein SEC24 [K14007]
  SEC24D (112312591): protein transport protein SEC24 [K14007]
  SEC24A (112318202): protein transport protein SEC24 [K14007]
  ERLEC1 (112297922): endoplasmic reticulum lectin 1 [K14008]
  BCAP31 (112296339): B-cell receptor-associated protein 31 [K14009]
  TRAM1 (112315429): translocating chain-associated membrane protein 1 [K14010]
  UBXN6 (112312551): UBX domain-containing protein 6 [K14011]
  NSFL1C (112303833): UBX domain-containing protein 1 [K14012]
  SVIP (112303344): small VCP/p97-interacting protein [K14014]
  NPLOC4 (112298931): nuclear protein localization protein 4 homolog [K14015]
  UFD1 (112301881): ubiquitin recognition factor in ER-associated degradation protein 1 [K14016]
  PLAA (112302845): phospholipase A-2-activating protein [K14018]
  PPP1R15A (112310205): protein phosphatase 1 regulatory subunit 15A isoform X1 [K14019]
  WFS1 (112316856): wolfamin [K14020]
  BAK1 (112302219): bcl-2 homologous antagonist/killer isoform X1 [K14021]
  SELENOS (112306028): selenoprotein S [K14025]
  SEL1L2 (112304164): SEL1 protein [K14026]
  SEL1L (112310961): SEL1 protein [K14026]
  HERPUD1 (112296665): homocysteine-responsive endoplasmic reticulum-resident ubiquitin-like domain member 1 protein [K14027]
  TUSC3 (112306698): tumor suppressor candidate 3 [K19478]
  MAGT1 (112317930): magnesium transporter protein 1 [K19478]
  MAN1B1 (112306395): endoplasmic reticulum mannosyl-oligosaccharide 1,2-alpha-mannosidase [K23741; EC 3.2.1.209]
  UBXN4 (112313013): UBX domain-containing protein 1/4 [K24348]
  UBXN1 (112317300): UBX domain-containing protein 1/4 [K24348]
  UBXN2A (112297744): UBX domain-containing protein 2A [K24349]
  UBXN8 (112306779): UBX domain-containing protein 8 [K24351]
  112313557: oligosaccharyltransferase complex subunit OSTC [K26501]
  TMEM258 (112317162): transmembrane protein 258 [K26502]
  KRTCAP2 (112315568): dolichyl-diphosphooligosaccharide--protein glycosyltransferase subunit KCP2 [K28202]

This pathway is Protein processing in endoplasmic reticulum - Desmodus rotundus (common vampire bat).
KEGG pathway dro04141
Class: Genetic Information Processing > Folding, sorting and degradation

The endoplasmic reticulum (ER) is a subcellular organelle where proteins are folded with the help of lumenal chaperones. Newly synthesized peptides enter the ER via the sec61 pore and are glycosylated. Correctly folded proteins are packaged into transport vesicles that shuttle them to the Golgi complex. Misfolded proteins are retained within the ER lumen in complex with molecular chaperones. Proteins that are terminally misfolded bind to BiP and are directed toward degradation through the proteasome in a process called ER-associated degradation (ERAD). Accumulation of misfolded proteins in the ER causes ER stress and activates a signaling pathway called the unfolded protein response (UPR). In certain severe situations, however, the protective mechanisms activated by the UPR are not sufficient to restore normal ER function and cells die by apoptosis.
